Pathway: Phenylalanine, tyrosine and tryptophan biosynthesis - Haliotis asinina (tropical abalone)
KEGG pathway hasi00400
Organism: Haliotis asinina (tropical abalone) (Eukaryotes > Animals > other Protostomes > Mollusks)
The steps and any description are KEGG's general ones. This genome's genes are matched to them by orthology.
Only part of this genome's gene assignments is listed here.
Class: Metabolism > Amino acid metabolism

## Reactions
Phenylpyruvate <=> L-Phenylalanine. L-Phenylalanine + 2-Oxoglutarate <=> Phenylpyruvate + L-Glutamate (R00694, EC 2.6.1.1, 2.6.1.5). Catalysed by tyrosine aminotransferase: 137258992; aspartate aminotransferase, cytoplasmic: 137266318; aspartate aminotransferase, mitochondrial: 137257830.
3-(4-Hydroxyphenyl)pyruvate <=> L-Tyrosine. L-Tyrosine + 2-Oxoglutarate <=> 3-(4-Hydroxyphenyl)pyruvate + L-Glutamate (R00734, EC 2.6.1.1, 2.6.1.5). Catalysed by tyrosine aminotransferase: 137258992; aspartate aminotransferase, cytoplasmic: 137266318; aspartate aminotransferase, mitochondrial: 137257830.
L-Phenylalanine => Phenylpyruvate. L-Phenylalanine + H2O + Oxygen <=> Phenylpyruvate + Ammonia + Hydrogen peroxide (R00689, EC 1.4.3.2). Catalysed by L-amino-acid oxidase: 137284292, 137285151.
L-Phenylalanine => L-Tyrosine. Tetrahydrobiopterin + L-Phenylalanine + Oxygen <=> Dihydrobiopterin + L-Tyrosine + H2O (R01795, EC 1.14.16.1). Catalysed by phenylalanine-4-hydroxylase: 137286678.
L-Tyrosine => 3-(4-Hydroxyphenyl)pyruvate. L-Tyrosine + H2O + Oxygen <=> 3-(4-Hydroxyphenyl)pyruvate + Ammonia + Hydrogen peroxide (R00729, EC 1.4.3.2). Catalysed by L-amino-acid oxidase: 137284292, 137285151.
